Pathway: Folate biosynthesis - Giardia lamblia
KEGG pathway gla00790
Organism: Giardia lamblia (Eukaryotes > Protists > Metamonada > Diplomonads)
Derived from the reference map by orthology, which does not show that the pathway is active here.
Only part of this genome's gene assignments is listed here.
Class: Metabolism > Metabolism of cofactors and vitamins

[Reactions]
Molybdoenzyme molybdenum cofactor => Thio-molybdenum cofactor. Molybdoenzyme molybdenum cofactor + L-Cysteine + Reduced acceptor + H+ <=> Thio-molybdenum cofactor + L-Alanine + H2O + Acceptor (R11583, EC 2.8.1.9). Catalysed by molybdenum cofactor sulfurtransferase: GL50803_0014200.
